Protein homeostasis > ubiquitin-proteasome system > ubiquitin-fold protein conjugation > ubiquitin conjugation (ubiquitylation) > polyubiquitination > ligating E3 protein (RGLG)
Lotus japonicus, MapMan bin assignment (PLAZA 5.0)

Identifier: 19.2.2.1.5.2
Parent bin: Protein homeostasis > ubiquitin-proteasome system > ubiquitin-fold protein conjugation > ubiquitin conjugation (ubiquitylation) > polyubiquitination

Genes assigned to this bin (8):
- Lj4g0015710
- Lj1g0004250
- Lj6g0023281
- Lj3g0009084
- Lj3g0008849
- Lj4g0023628
- Lj2g0017461
- Lj1g0009673
